Protoporphyrin-IX biosynthesis in Halorubrum lacusprofundi ATCC 49239

Class: Porphyrin-containing compound metabolism. Proteins placed by automatic annotation (unreviewed entries).

Sub-pathway: 5-aminolevulinate from L-glutamyl-tRNA(Glu)
Step 1 of 2: glutamyl-tRNA reductase (EC 1.2.1.70). Genes: hemA (Hlac_2132, B9LR55)
  (S)-4-amino-5-oxopentanoate + tRNA(Glu) + NADP(+) = L-glutamyl-tRNA(Glu) + NADPH + H(+) [RHEA:12344]

Sub-pathway: coproporphyrinogen-III from 5-aminolevulinate
Step 1 of 4: porphobilinogen synthase (EC 4.2.1.24). Genes: Hlac_0015 (B9LQ87)
  2 5-aminolevulinate = porphobilinogen + 2 H2O + H(+) [RHEA:24064]
